Organism: Musa acuminata
Source: PlantRegMap (part 2 of 10)
Method: promoter scan with the factor's binding motif, no further support

Genes with the motif in their promoter, continued:
GSMUA_Achr7G06210_001, GSMUA_Achr7G25530_001, GSMUA_Achr11G14430_001, GSMUA_Achr6G19160_001, GSMUA_Achr3G29310_001, GSMUA_Achr3G19200_001, GSMUA_Achr3G00220_001, GSMUA_Achr3G30800_001, GSMUA_Achr9G08600_001, GSMUA_Achr8G17440_001, GSMUA_Achr5G17390_001, GSMUA_Achr8G08170_001, GSMUA_Achr3G24600_001, GSMUA_Achr8G04080_001, GSMUA_Achr5G29070_001, GSMUA_AchrUn_randomG01870_001, GSMUA_Achr9G27580_001, GSMUA_Achr11G14690_001, GSMUA_Achr6G34830_001, GSMUA_Achr6G06110_001, GSMUA_Achr1G08780_001, GSMUA_Achr4G12830_001, GSMUA_AchrUn_randomG14060_001, GSMUA_Achr2G02170_001, GSMUA_Achr3G20500_001,
GSMUA_Achr6G08780_001, GSMUA_Achr8G09360_001, GSMUA_Achr1G18820_001, GSMUA_Achr6G15610_001, GSMUA_Achr9G21650_001, GSMUA_Achr10G11060_001, GSMUA_Achr4G15200_001, GSMUA_Achr7G13500_001, GSMUA_Achr8G11800_001, GSMUA_Achr8G21550_001, GSMUA_Achr9G11900_001, GSMUA_Achr10G16760_001, GSMUA_Achr11G11270_001, GSMUA_Achr4G09490_001, GSMUA_Achr5G18580_001, GSMUA_Achr6G06260_001, GSMUA_Achr2G13170_001, GSMUA_Achr8G02900_001, GSMUA_Achr9G27620_001, GSMUA_Achr3G15440_001, GSMUA_Achr8G05930_001, GSMUA_Achr6G19000_001, GSMUA_Achr9G21130_001, GSMUA_Achr11G17190_001, GSMUA_Achr7G23630_001,
GSMUA_Achr6G02210_001, GSMUA_Achr5G26170_001, GSMUA_Achr2G01710_001, GSMUA_Achr1G20980_001, GSMUA_Achr3G06030_001, GSMUA_Achr10G06730_001, GSMUA_Achr3G07410_001, GSMUA_Achr2G14860_001, GSMUA_Achr2G06360_001, GSMUA_Achr9G29450_001, GSMUA_Achr7G17360_001, GSMUA_Achr7G03522_001, GSMUA_AchrUn_randomG16160_001, GSMUA_Achr3G02430_001, GSMUA_Achr1G22292_001, GSMUA_Achr9G23630_001, GSMUA_Achr3G01600_001, GSMUA_Achr2G17780_001, GSMUA_AchrUn_randomG01270_001, GSMUA_Achr10G28900_001, GSMUA_Achr7G02690_001, GSMUA_Achr9G21840_001, GSMUA_Achr5G19870_001, GSMUA_Achr2G20270_001, GSMUA_Achr2G14030_001,
GSMUA_AchrUn_randomG02370_001, GSMUA_Achr1G19400_001, GSMUA_Achr2G08870_001, GSMUA_Achr1G21330_001, GSMUA_Achr4G24380_001, GSMUA_Achr5G13060_001, GSMUA_AchrUn_randomG14700_001, GSMUA_Achr4G00810_001, GSMUA_AchrUn_randomG02050_001, GSMUA_Achr3G27440_001, GSMUA_Achr3G24290_001, GSMUA_AchrUn_randomG00780_001, GSMUA_Achr1G20870_001, GSMUA_Achr7G09480_001, GSMUA_Achr11G12800_001, GSMUA_Achr1G18410_001, GSMUA_Achr6G28600_001, GSMUA_Achr6G36950_001, GSMUA_Achr2G04390_001, GSMUA_Achr1G07590_001, GSMUA_Achr10G27520_001, GSMUA_Achr10G08160_001, GSMUA_Achr1G13240_001, GSMUA_Achr10G18380_001, GSMUA_Achr3G11150_001,
GSMUA_Achr2G07410_001, GSMUA_Achr10G07200_001, GSMUA_Achr3G04760_001, GSMUA_Achr5G28970_001, GSMUA_Achr9G05840_001, GSMUA_Achr2G05720_001, GSMUA_Achr9G27960_001, GSMUA_Achr8G11940_001, GSMUA_Achr5G05330_001, GSMUA_Achr5G06540_001, GSMUA_Achr3G09230_001, GSMUA_AchrUn_randomG24460_001, GSMUA_Achr5G19040_001, GSMUA_Achr6G20920_001, GSMUA_Achr11G21900_001, GSMUA_Achr6G20740_001, GSMUA_Achr4G33160_001, GSMUA_Achr7G07120_001, GSMUA_Achr2G09770_001, GSMUA_Achr9G26390_001, GSMUA_Achr8G19630_001, GSMUA_Achr8G34230_001, GSMUA_Achr9G04970_001, GSMUA_Achr8G23390_001, GSMUA_Achr2G13460_001,
GSMUA_Achr6G09640_001, GSMUA_Achr1G07090_001, GSMUA_Achr2G03890_001, GSMUA_Achr1G06970_001, GSMUA_AchrUn_randomG24160_001, GSMUA_Achr8G23680_001, GSMUA_Achr9G14030_001, GSMUA_Achr10G21820_001, GSMUA_Achr6G06960_001, GSMUA_Achr8G13870_001, GSMUA_Achr6G18950_001, GSMUA_Achr8G15280_001, GSMUA_AchrUn_randomG17420_001, GSMUA_Achr8G29480_001, GSMUA_Achr5G16560_001, GSMUA_Achr7G08320_001, GSMUA_Achr7G04080_001, GSMUA_Achr9G13450_001, GSMUA_Achr2G05880_001, GSMUA_Achr4G02730_001, GSMUA_Achr10G17220_001, GSMUA_Achr8G29820_001, GSMUA_Achr7G24720_001, GSMUA_Achr4G10210_001, GSMUA_AchrUn_randomG17860_001,
GSMUA_Achr9G22260_001, GSMUA_Achr4G31500_001, GSMUA_Achr5G19970_001, GSMUA_Achr1G22500_001, GSMUA_Achr8G33980_001, GSMUA_Achr2G05400_001, GSMUA_Achr5G00150_001, GSMUA_Achr6G28260_001, GSMUA_Achr7G19290_001, GSMUA_AchrUn_randomG10920_001, GSMUA_Achr5G21330_001, GSMUA_Achr9G17530_001, GSMUA_Achr11G12150_001, GSMUA_Achr10G10290_001, GSMUA_Achr6G05332_001, GSMUA_Achr5G08850_001, GSMUA_Achr1G11533_001, GSMUA_Achr1G06430_001, GSMUA_Achr5G05160_001, GSMUA_Achr1G01390_001, GSMUA_Achr4G28910_001, GSMUA_Achr7G04050_001, GSMUA_Achr1G18320_001, GSMUA_Achr3G20460_001, GSMUA_Achr4G23850_001,
GSMUA_Achr10G20960_001, GSMUA_AchrUn_randomG17400_001, GSMUA_Achr11G12550_001, GSMUA_Achr9G21060_001, GSMUA_AchrUn_randomG06110_001, GSMUA_Achr3G22660_001, GSMUA_Achr1G22040_001, GSMUA_Achr7G05170_001, GSMUA_Achr7G00200_001, GSMUA_Achr9G26300_001, GSMUA_Achr6G17490_001, GSMUA_Achr6G26730_001, GSMUA_Achr1G10082_001, GSMUA_Achr7G01630_001, GSMUA_Achr11G21180_001, GSMUA_Achr8G28150_001, GSMUA_Achr9G28060_001, GSMUA_Achr4G01540_001, GSMUA_Achr7G08100_001, GSMUA_Achr7G09620_001, GSMUA_Achr7G04260_001, GSMUA_Achr9G09290_001, GSMUA_Achr7G20800_001, GSMUA_Achr7G02060_001, GSMUA_Achr4G08470_001,
GSMUA_Achr7G17670_001, GSMUA_Achr3G11670_001, GSMUA_AchrUn_randomG14450_001, GSMUA_Achr8G10080_001, GSMUA_Achr8G00910_001, GSMUA_Achr1G09890_001, GSMUA_Achr8G31330_001, GSMUA_Achr7G02220_001, GSMUA_Achr11G22380_001, GSMUA_Achr11G04900_001, GSMUA_Achr4G17890_001, GSMUA_Achr5G20960_001, GSMUA_Achr8G28190_001, GSMUA_Achr7G13130_001, GSMUA_Achr3G16680_001, GSMUA_Achr11G13310_001, GSMUA_AchrUn_randomG15490_001, GSMUA_AchrUn_randomG29170_001, GSMUA_Achr8G10270_001, GSMUA_Achr11G13090_001, GSMUA_Achr6G04170_001, GSMUA_Achr11G06260_001, GSMUA_Achr3G06820_001, GSMUA_Achr10G11900_001, GSMUA_Achr5G01630_001,
GSMUA_Achr5G12140_001, GSMUA_Achr6G03140_001, GSMUA_Achr5G16520_001, GSMUA_Achr3G13250_001, GSMUA_Achr1G16150_001, GSMUA_Achr10G01970_001, GSMUA_AchrUn_randomG17380_001, GSMUA_Achr3G28400_001, GSMUA_Achr8G12230_001, GSMUA_Achr6G03060_001, GSMUA_Achr10G21110_001, GSMUA_Achr2G10470_001, GSMUA_Achr9G18660_001, GSMUA_Achr6G36580_001, GSMUA_Achr10G02100_001, GSMUA_Achr6G32560_001, GSMUA_Achr9G25970_001, GSMUA_Achr9G00990_001, GSMUA_Achr7G17100_001, GSMUA_Achr4G09260_001, GSMUA_Achr10G30760_001, GSMUA_Achr5G19000_001, GSMUA_Achr5G06380_001, GSMUA_Achr10G30930_001, GSMUA_AchrUn_randomG23370_001,
GSMUA_Achr3G13110_001, GSMUA_AchrUn_randomG05970_001, GSMUA_Achr7G04360_001, GSMUA_Achr10G11010_001, GSMUA_Achr9G07150_001, GSMUA_Achr6G06180_001, GSMUA_Achr1G04890_001, GSMUA_Achr6G06030_001, GSMUA_AchrUn_randomG14540_001, GSMUA_Achr8G05660_001, GSMUA_Achr11G05250_001, GSMUA_Achr2G17160_001, GSMUA_Achr11G25620_001, GSMUA_Achr1G12440_001, GSMUA_Achr9G27510_001, GSMUA_Achr2G05490_001, GSMUA_Achr5G13200_001, GSMUA_AchrUn_randomG26660_001, GSMUA_Achr6G04350_001, GSMUA_Achr3G08820_001, GSMUA_Achr9G03020_001, GSMUA_Achr2G10500_001, GSMUA_Achr3G07450_001, GSMUA_Achr6G12630_001, GSMUA_AchrUn_randomG06320_001,
GSMUA_Achr8G33060_001, GSMUA_Achr7G27430_001, GSMUA_Achr9G13000_001, GSMUA_Achr6G13500_001, GSMUA_Achr9G24110_001, GSMUA_Achr11G11770_001, GSMUA_Achr6G02910_001, GSMUA_Achr4G06890_001, GSMUA_Achr2G20240_001, GSMUA_Achr2G01200_001, GSMUA_Achr8G16990_001, GSMUA_AchrUn_randomG02850_001, GSMUA_Achr5G14900_001, GSMUA_Achr7G16220_001, GSMUA_AchrUn_randomG05190_001, GSMUA_Achr5G15490_001, GSMUA_Achr4G16850_001, GSMUA_Achr11G08920_001, GSMUA_Achr1G23430_001, GSMUA_Achr3G32050_001, GSMUA_Achr8G08120_001, GSMUA_Achr2G05092_001, GSMUA_Achr10G31120_001, GSMUA_Achr3G18450_001, GSMUA_Achr11G05820_001,
GSMUA_Achr1G26890_001, GSMUA_Achr10G09160_001, GSMUA_Achr1G00730_001, GSMUA_Achr8G31610_001, GSMUA_Achr3G17150_001, GSMUA_Achr11G18560_001, GSMUA_AchrUn_randomG24710_001, GSMUA_Achr3G01930_001, GSMUA_Achr3G18420_001, GSMUA_Achr3G01470_001, GSMUA_Achr4G22140_001, GSMUA_Achr1G23170_001, GSMUA_Achr3G09430_001, GSMUA_Achr9G01970_001, GSMUA_Achr8G06170_001, GSMUA_Achr11G13430_001, GSMUA_Achr1G07630_001, GSMUA_Achr3G30260_001, GSMUA_Achr1G21770_001, GSMUA_Achr4G26300_001, GSMUA_AchrUn_randomG03790_001, GSMUA_Achr5G13240_001, GSMUA_Achr10G18690_001, GSMUA_Achr7G22430_001, GSMUA_Achr7G22750_001,
GSMUA_Achr6G09450_001, GSMUA_Achr2G14400_001, GSMUA_AchrUn_randomG01080_001, GSMUA_AchrUn_randomG23080_001, GSMUA_AchrUn_randomG08600_001, GSMUA_Achr5G18750_001, GSMUA_Achr7G14650_001, GSMUA_Achr8G29660_001, GSMUA_Achr8G25870_001, GSMUA_Achr6G18500_001, GSMUA_Achr3G06570_001, GSMUA_Achr3G12370_001, GSMUA_Achr3G30430_001, GSMUA_Achr6G13400_001, GSMUA_Achr1G21380_001, GSMUA_Achr5G29510_001, GSMUA_Achr5G14970_001, GSMUA_Achr1G16670_001, GSMUA_Achr5G20660_001, GSMUA_Achr1G05660_001, GSMUA_Achr9G05420_001, GSMUA_Achr5G22230_001, GSMUA_Achr11G03880_001, GSMUA_Achr10G26770_001, GSMUA_Achr2G16890_001,
GSMUA_Achr6G32720_001, GSMUA_Achr11G10360_001, GSMUA_Achr11G00200_001, GSMUA_Achr1G17920_001, GSMUA_Achr7G27660_001, GSMUA_AchrUn_randomG26640_001, GSMUA_Achr11G08630_001, GSMUA_Achr3G14520_001, GSMUA_Achr7G25130_001, GSMUA_Achr6G36140_001, GSMUA_Achr8G25930_001, GSMUA_Achr11G12270_001, GSMUA_Achr3G21840_001, GSMUA_Achr1G04082_001, GSMUA_Achr9G30950_001, GSMUA_Achr1G01000_001, GSMUA_Achr1G26750_001, GSMUA_Achr3G02030_001, GSMUA_Achr11G11600_001, GSMUA_Achr2G01600_001, GSMUA_Achr11G26640_001, GSMUA_Achr6G06800_001, GSMUA_AchrUn_randomG19470_001, GSMUA_Achr7G06140_001, GSMUA_Achr1G18500_001,
GSMUA_Achr8G13540_001, GSMUA_Achr10G09450_001, GSMUA_Achr7G00630_001, GSMUA_Achr4G32760_001, GSMUA_Achr4G14850_001, GSMUA_Achr5G27970_001, GSMUA_Achr5G26340_001, GSMUA_Achr6G01080_001, GSMUA_Achr9G06410_001, GSMUA_Achr8G10830_001, GSMUA_Achr3G05760_001, GSMUA_AchrUn_randomG11480_001, GSMUA_Achr2G12030_001, GSMUA_Achr5G07330_001, GSMUA_Achr4G30130_001, GSMUA_Achr11G01310_001, GSMUA_Achr10G09000_001, GSMUA_Achr7G24820_001, GSMUA_Achr2G06920_001, GSMUA_Achr8G09410_001, GSMUA_Achr8G08230_001, GSMUA_Achr1G23400_001, GSMUA_Achr6G27270_001, GSMUA_Achr8G14250_001, GSMUA_Achr5G00670_001,
GSMUA_Achr5G14060_001, GSMUA_Achr2G22200_001, GSMUA_Achr1G12630_001, GSMUA_Achr9G06200_001, GSMUA_Achr1G22750_001, GSMUA_Achr6G07700_001, GSMUA_Achr1G17560_001, GSMUA_Achr6G14040_001, GSMUA_Achr11G11830_001, GSMUA_Achr8G19810_001, GSMUA_Achr10G02760_001, GSMUA_Achr4G22710_001, GSMUA_Achr5G08730_001, GSMUA_Achr9G09710_001, GSMUA_Achr5G17610_001, GSMUA_Achr5G14550_001, GSMUA_AchrUn_randomG21270_001, GSMUA_AchrUn_randomG17950_001, GSMUA_Achr7G14280_001, GSMUA_Achr3G22010_001, GSMUA_Achr3G11950_001, GSMUA_Achr1G16270_001, GSMUA_Achr5G27100_001, GSMUA_Achr2G20540_001, GSMUA_Achr7G27140_001,
GSMUA_Achr7G19310_001, GSMUA_Achr6G06780_001, GSMUA_Achr2G19370_001, GSMUA_Achr8G10000_001, GSMUA_Achr8G22530_001, GSMUA_Achr1G04050_001, GSMUA_Achr7G06120_001, GSMUA_Achr10G12010_001, GSMUA_Achr3G10940_001, GSMUA_Achr6G26600_001, GSMUA_Achr8G23620_001, GSMUA_Achr2G10740_001, GSMUA_Achr2G12410_001, GSMUA_Achr10G18800_001, GSMUA_Achr3G32110_001, GSMUA_Achr8G22730_001, GSMUA_Achr3G32260_001, GSMUA_Achr10G06290_001, GSMUA_Achr6G22760_001, GSMUA_Achr5G15810_001, GSMUA_Achr9G04480_001, GSMUA_Achr6G14240_001, GSMUA_Achr3G15420_001, GSMUA_AchrUn_randomG13150_001, GSMUA_Achr7G06520_001,
GSMUA_Achr10G27640_001, GSMUA_Achr5G06920_001, GSMUA_Achr7G17430_001, GSMUA_Achr4G20100_001, GSMUA_Achr7G08240_001, GSMUA_Achr9G08040_001, GSMUA_Achr6G18020_001, GSMUA_Achr3G30750_001, GSMUA_Achr5G26840_001, GSMUA_Achr1G14692_001, GSMUA_Achr2G09560_001, GSMUA_Achr5G04540_001, GSMUA_AchrUn_randomG02890_001, GSMUA_Achr10G19070_001, GSMUA_Achr9G20510_001, GSMUA_Achr6G17860_001, GSMUA_Achr4G07180_001, GSMUA_Achr8G29250_001, GSMUA_Achr5G21380_001, GSMUA_Achr10G15240_001, GSMUA_Achr11G00990_001, GSMUA_Achr5G15890_001, GSMUA_Achr3G06530_001, GSMUA_Achr8G10930_001, GSMUA_Achr5G23470_001,
GSMUA_Achr2G04890_001, GSMUA_Achr4G12210_001, GSMUA_Achr6G13680_001, GSMUA_Achr4G12840_001, GSMUA_Achr3G15940_001, GSMUA_Achr8G25280_001, GSMUA_Achr8G14860_001, GSMUA_Achr3G17340_001, GSMUA_AchrUn_randomG05950_001, GSMUA_Achr2G03580_001, GSMUA_Achr2G00980_001, GSMUA_Achr7G25920_001, GSMUA_Achr4G07760_001, GSMUA_Achr4G10640_001, GSMUA_Achr10G15110_001, GSMUA_Achr1G26520_001, GSMUA_Achr10G29870_001, GSMUA_Achr5G13400_001, GSMUA_Achr10G12950_001, GSMUA_Achr6G33620_001, GSMUA_Achr5G08050_001, GSMUA_AchrUn_randomG26952_001, GSMUA_Achr8G32280_001, GSMUA_Achr2G17250_001, GSMUA_Achr7G21860_001,
GSMUA_Achr6G06070_001, GSMUA_Achr3G06090_001, GSMUA_Achr4G30480_001, GSMUA_Achr2G17610_001, GSMUA_Achr1G16090_001, GSMUA_Achr4G00280_001, GSMUA_Achr4G26790_001, GSMUA_Achr4G13420_001, GSMUA_Achr9G22440_001, GSMUA_Achr11G01720_001, GSMUA_Achr9G03950_001, GSMUA_Achr7G11240_001, GSMUA_Achr8G11720_001, GSMUA_Achr1G10083_001, GSMUA_Achr3G28450_001, GSMUA_Achr10G09110_001, GSMUA_Achr3G29820_001, GSMUA_Achr3G21780_001, GSMUA_Achr8G31830_001, GSMUA_Achr5G22990_001, GSMUA_AchrUn_randomG11790_001, GSMUA_Achr2G21840_001, GSMUA_Achr5G12220_001, GSMUA_Achr3G21160_001, GSMUA_Achr8G01310_001,
GSMUA_Achr3G18040_001, GSMUA_Achr8G02040_001, GSMUA_Achr5G05020_001, GSMUA_Achr10G08640_001, GSMUA_Achr9G03910_001, GSMUA_Achr3G26410_001, GSMUA_Achr11G12690_001, GSMUA_Achr7G02620_001, GSMUA_Achr5G14400_001, GSMUA_AchrUn_randomG16760_001, GSMUA_Achr5G18370_001, GSMUA_AchrUn_randomG14830_001, GSMUA_Achr8G31220_001, GSMUA_Achr7G07060_001, GSMUA_Achr9G14370_001, GSMUA_Achr2G00860_001, GSMUA_Achr11G23450_001, GSMUA_Achr10G04790_001, GSMUA_Achr8G11680_001, GSMUA_Achr5G24730_001, GSMUA_Achr10G18290_001, GSMUA_Achr1G22770_001, GSMUA_Achr1G06940_001, GSMUA_Achr3G11180_001, GSMUA_Achr10G29570_001,
GSMUA_AchrUn_randomG27220_001, GSMUA_Achr4G25770_001, GSMUA_Achr3G02420_001, GSMUA_Achr9G11140_001, GSMUA_Achr2G14150_001, GSMUA_AchrUn_randomG12610_001, GSMUA_Achr9G29950_001, GSMUA_Achr4G32460_001, GSMUA_Achr5G13910_001, GSMUA_Achr1G08160_001, GSMUA_Achr1G20990_001, GSMUA_Achr7G16360_001, GSMUA_AchrUn_randomG29040_001, GSMUA_Achr4G14730_001, GSMUA_Achr1G08670_001, GSMUA_Achr5G27750_001, GSMUA_Achr8G12210_001, GSMUA_Achr9G06440_001, GSMUA_Achr10G10410_001, GSMUA_AchrUn_randomG09390_001, GSMUA_Achr11G17510_001, GSMUA_Achr3G13850_001, GSMUA_Achr9G03690_001, GSMUA_Achr5G10940_001, GSMUA_Achr5G18120_001,
GSMUA_Achr5G20150_001, GSMUA_Achr9G16010_001, GSMUA_Achr6G20960_001, GSMUA_Achr3G26970_001, GSMUA_Achr7G12570_001, GSMUA_Achr8G00650_001, GSMUA_Achr11G00540_001, GSMUA_Achr5G10800_001, GSMUA_AchrUn_randomG11890_001, GSMUA_Achr3G11790_001, GSMUA_Achr8G22070_001, GSMUA_Achr5G23330_001, GSMUA_Achr2G07400_001, GSMUA_Achr11G10430_001, GSMUA_Achr3G11270_001, GSMUA_Achr9G18800_001, GSMUA_AchrUn_randomG23482_001, GSMUA_Achr10G18140_001, GSMUA_Achr2G04920_001, GSMUA_AchrUn_randomG17270_001, GSMUA_Achr3G13390_001, GSMUA_Achr2G09250_001, GSMUA_Achr5G26070_001, GSMUA_Achr5G05450_001, GSMUA_Achr3G07790_001,
GSMUA_Achr8G19740_001, GSMUA_Achr5G03390_001, GSMUA_Achr5G14880_001, GSMUA_Achr4G24920_001, GSMUA_Achr1G23580_001, GSMUA_Achr10G00980_001, GSMUA_AchrUn_randomG03390_001, GSMUA_Achr6G08230_001, GSMUA_Achr9G18330_001, GSMUA_Achr10G21460_001, GSMUA_Achr10G27720_001, GSMUA_Achr3G13590_001, GSMUA_Achr7G10460_001, GSMUA_Achr9G01117_001, GSMUA_Achr4G32750_001, GSMUA_Achr9G16670_001, GSMUA_Achr9G18520_001, GSMUA_Achr7G11960_001, GSMUA_AchrUn_randomG22510_001, GSMUA_Achr8G33120_001, GSMUA_Achr6G35750_001, GSMUA_Achr9G29080_001, GSMUA_Achr6G09390_001, GSMUA_Achr10G01140_001, GSMUA_Achr4G24540_001,
GSMUA_Achr4G13810_001, GSMUA_Achr8G15340_001, GSMUA_Achr11G25210_001, GSMUA_Achr5G01660_001, GSMUA_Achr7G20830_001, GSMUA_Achr3G18690_001, GSMUA_Achr7G26810_001, GSMUA_Achr2G07180_001, GSMUA_Achr5G02770_001, GSMUA_Achr11G04560_001, GSMUA_Achr9G17940_001, GSMUA_AchrUn_randomG18820_001, GSMUA_Achr1G20530_001, GSMUA_Achr10G12300_001, GSMUA_Achr11G03630_001, GSMUA_Achr2G14160_001, GSMUA_Achr3G01290_001, GSMUA_Achr5G11430_001, GSMUA_Achr4G01330_001, GSMUA_Achr4G25430_001, GSMUA_Achr7G00950_001, GSMUA_Achr3G25730_001, GSMUA_Achr8G23980_001, GSMUA_Achr8G05470_001, GSMUA_Achr7G26270_001,
GSMUA_Achr1G05790_001, GSMUA_Achr8G28450_001, GSMUA_Achr8G10650_001, GSMUA_Achr1G26030_001, GSMUA_Achr8G06870_001, GSMUA_Achr7G08800_001, GSMUA_AchrUn_randomG18720_001, GSMUA_Achr11G02564_001, GSMUA_Achr1G25730_001, GSMUA_Achr2G18460_001, GSMUA_Achr3G23640_001, GSMUA_AchrUn_randomG28240_001, GSMUA_Achr5G22760_001, GSMUA_Achr11G20180_001, GSMUA_Achr3G21230_001, GSMUA_Achr8G32690_001, GSMUA_Achr10G12820_001, GSMUA_Achr11G07180_001, GSMUA_AchrUn_randomG12080_001, GSMUA_Achr10G05840_001, GSMUA_Achr4G00210_001, GSMUA_Achr9G17180_001, GSMUA_Achr11G02840_001, GSMUA_Achr7G03680_001, GSMUA_Achr8G27220_001,
GSMUA_Achr11G19250_001, GSMUA_Achr10G06590_001, GSMUA_Achr7G10210_001, GSMUA_Achr5G27840_001, GSMUA_Achr7G12770_001, GSMUA_Achr9G20260_001, GSMUA_Achr7G23940_001, GSMUA_Achr3G19140_001, GSMUA_Achr8G15370_001, GSMUA_Achr6G06160_001, GSMUA_Achr5G25730_001, GSMUA_Achr4G33270_001, GSMUA_Achr11G10760_001, GSMUA_Achr9G12570_001, GSMUA_Achr3G31980_001, GSMUA_Achr10G27030_001, GSMUA_Achr8G14410_001, GSMUA_Achr4G16060_001, GSMUA_Achr1G16850_001, GSMUA_Achr2G14200_001, GSMUA_Achr5G15540_001, GSMUA_Achr6G03020_001, GSMUA_Achr10G17600_001, GSMUA_Achr9G29740_001, GSMUA_Achr8G12390_001,
GSMUA_Achr4G19870_001, GSMUA_Achr8G07850_001, GSMUA_Achr10G02290_001, GSMUA_Achr9G07960_001, GSMUA_Achr7G08950_001, GSMUA_AchrUn_randomG22070_001, GSMUA_Achr11G24180_001, GSMUA_Achr4G15810_001, GSMUA_Achr3G04090_001, GSMUA_AchrUn_randomG11150_001, GSMUA_Achr3G14740_001, GSMUA_Achr6G22020_001, GSMUA_Achr3G13300_001, GSMUA_Achr5G06760_001, GSMUA_Achr10G25670_001, GSMUA_Achr6G24560_001, GSMUA_Achr5G10210_001, GSMUA_Achr6G35560_001, GSMUA_Achr7G24790_001, GSMUA_Achr4G22150_001, GSMUA_Achr1G01520_001, GSMUA_Achr3G07420_001, GSMUA_Achr10G18390_001, GSMUA_Achr9G23940_001, GSMUA_Achr7G06600_001,
GSMUA_Achr8G30210_001, GSMUA_Achr9G16980_001, GSMUA_Achr10G23700_001, GSMUA_Achr4G22940_001, GSMUA_Achr8G28780_001, GSMUA_AchrUn_randomG08050_001, GSMUA_Achr2G05540_001, GSMUA_Achr11G08880_001, GSMUA_Achr8G17980_001, GSMUA_Achr8G28080_001, GSMUA_Achr5G02240_001, GSMUA_Achr6G10770_001, GSMUA_Achr3G15550_001, GSMUA_AchrUn_randomG00080_001, GSMUA_Achr3G26800_001, GSMUA_Achr8G05270_001, GSMUA_AchrUn_randomG18130_001, GSMUA_Achr10G14490_001, GSMUA_Achr5G09830_001, GSMUA_Achr7G20190_001, GSMUA_Achr1G12570_001, GSMUA_Achr1G26810_001, GSMUA_Achr2G09710_001, GSMUA_Achr4G14760_001, GSMUA_Achr4G23020_001,
GSMUA_Achr10G01090_001, GSMUA_Achr7G25910_001, GSMUA_Achr10G27530_001, GSMUA_Achr9G30350_001, GSMUA_Achr11G05980_001, GSMUA_Achr10G02240_001, GSMUA_Achr5G18140_001, GSMUA_Achr9G12630_001, GSMUA_Achr11G26260_001, GSMUA_Achr3G29120_001, GSMUA_Achr2G17840_001, GSMUA_Achr7G17640_001, GSMUA_Achr6G16780_001, GSMUA_Achr4G12250_001, GSMUA_Achr5G20220_001, GSMUA_Achr5G13160_001, GSMUA_Achr6G11690_001, GSMUA_Achr8G02620_001, GSMUA_Achr11G13640_001, GSMUA_Achr1G27500_001, GSMUA_Achr11G10610_001, GSMUA_Achr10G16180_001, GSMUA_Achr6G25540_001, GSMUA_AchrUn_randomG04800_001, GSMUA_Achr7G27530_001,
GSMUA_Achr2G06600_001, GSMUA_Achr3G03230_001, GSMUA_Achr2G17090_001, GSMUA_Achr1G02260_001, GSMUA_Achr2G08930_001, GSMUA_Achr11G20330_001, GSMUA_Achr6G05080_001, GSMUA_Achr9G02370_001, GSMUA_Achr3G28330_001, GSMUA_Achr5G19750_001, GSMUA_Achr3G28270_001, GSMUA_AchrUn_randomG00280_001, GSMUA_Achr2G18520_001, GSMUA_Achr4G01052_001, GSMUA_Achr8G29840_001, GSMUA_AchrUn_randomG12780_001, GSMUA_Achr4G04470_001, GSMUA_AchrUn_randomG10130_001, GSMUA_AchrUn_randomG11520_001, GSMUA_Achr7G05930_001, GSMUA_Achr10G11000_001, GSMUA_Achr6G03400_001, GSMUA_Achr4G06630_001, GSMUA_Achr8G12650_001, GSMUA_Achr10G05700_001,
GSMUA_Achr9G26920_001, GSMUA_Achr9G25840_001, GSMUA_Achr4G03050_001, GSMUA_Achr8G27430_001, GSMUA_Achr5G00160_001, GSMUA_Achr7G15700_001, GSMUA_Achr8G31520_001, GSMUA_Achr8G30610_001, GSMUA_Achr10G29122_001, GSMUA_Achr2G02070_001, GSMUA_Achr9G21090_001, GSMUA_Achr4G16420_001, GSMUA_Achr10G10540_001, GSMUA_Achr2G21760_001, GSMUA_Achr6G02100_001, GSMUA_Achr3G32350_001, GSMUA_Achr4G27660_001, GSMUA_Achr8G05490_001, GSMUA_Achr7G20230_001, GSMUA_Achr2G09530_001, GSMUA_Achr5G05320_001, GSMUA_AchrUn_randomG21260_001, GSMUA_Achr4G22810_001, GSMUA_Achr7G23092_001, GSMUA_Achr11G16850_001,
GSMUA_Achr4G11750_001, GSMUA_Achr11G26270_001, GSMUA_Achr1G11870_001, GSMUA_Achr7G14110_001, GSMUA_Achr10G27550_001, GSMUA_AchrUn_randomG26560_001, GSMUA_AchrUn_randomG11010_001, GSMUA_Achr5G22520_001, GSMUA_AchrUn_randomG22470_001, GSMUA_Achr5G09450_001, GSMUA_Achr2G05900_001, GSMUA_Achr5G04720_001, GSMUA_Achr2G20520_001, GSMUA_Achr1G02880_001, GSMUA_Achr7G20110_001, GSMUA_Achr9G06040_001, GSMUA_Achr10G22350_001, GSMUA_Achr4G25610_001, GSMUA_Achr5G22210_001, GSMUA_Achr7G18240_001, GSMUA_Achr6G00480_001, GSMUA_Achr10G18760_001, GSMUA_Achr10G03810_001, GSMUA_Achr1G28080_001, GSMUA_Achr10G09380_001,
GSMUA_AchrUn_randomG27740_001, GSMUA_Achr4G17300_001, GSMUA_Achr6G21200_001, GSMUA_AchrUn_randomG16980_001, GSMUA_Achr11G05520_001, GSMUA_Achr7G10930_001, GSMUA_Achr10G19180_001, GSMUA_Achr6G35950_001, GSMUA_Achr11G16160_001, GSMUA_Achr10G31370_001, GSMUA_Achr10G01680_001, GSMUA_Achr7G04510_001, GSMUA_Achr9G15470_001, GSMUA_Achr5G25580_001, GSMUA_Achr10G29790_001, GSMUA_Achr9G14210_001, GSMUA_Achr5G02100_001, GSMUA_Achr3G11630_001, GSMUA_Achr4G11510_001, GSMUA_Achr1G04530_001, GSMUA_Achr11G26780_001, GSMUA_Achr9G29840_001, GSMUA_Achr10G21980_001, GSMUA_Achr3G05570_001, GSMUA_Achr1G10170_001,
GSMUA_Achr9G02860_001, GSMUA_Achr5G18960_001, GSMUA_Achr9G08200_001, GSMUA_Achr6G21600_001, GSMUA_Achr4G11620_001, GSMUA_Achr3G12960_001, GSMUA_Achr4G29650_001, GSMUA_Achr1G11730_001, GSMUA_Achr9G21230_001, GSMUA_Achr5G26232_001, GSMUA_Achr9G30300_001, GSMUA_Achr6G02780_001, GSMUA_Achr6G24660_001, GSMUA_Achr7G22400_001, GSMUA_Achr1G09640_001, GSMUA_Achr5G26950_001, GSMUA_Achr1G25190_001, GSMUA_Achr7G21022_001, GSMUA_Achr11G14050_001, GSMUA_Achr7G08700_001, GSMUA_Achr6G15760_001, GSMUA_Achr5G19550_001, GSMUA_Achr1G20650_001, GSMUA_Achr5G29030_001, GSMUA_Achr4G20440_001,
GSMUA_Achr4G29400_001, GSMUA_AchrUn_randomG25010_001, GSMUA_Achr9G01730_001, GSMUA_Achr5G01870_001, GSMUA_Achr4G12430_001, GSMUA_Achr6G07520_001, GSMUA_Achr3G16090_001, GSMUA_AchrUn_randomG18072_001, GSMUA_Achr3G06500_001, GSMUA_Achr9G21360_001, GSMUA_Achr6G17750_001, GSMUA_Achr1G20772_001, GSMUA_AchrUn_randomG12970_001, GSMUA_Achr5G19540_001, GSMUA_Achr3G12150_001, GSMUA_Achr3G17810_001, GSMUA_Achr10G17370_001, GSMUA_Achr4G26150_001, GSMUA_AchrUn_randomG15040_001, GSMUA_Achr9G16030_001, GSMUA_AchrUn_randomG09030_001, GSMUA_Achr6G06350_001, GSMUA_AchrUn_randomG21630_001, GSMUA_Achr4G03440_001, GSMUA_Achr3G25860_001,
GSMUA_Achr4G22440_001, GSMUA_Achr3G25670_001, GSMUA_Achr6G11910_001, GSMUA_Achr7G21830_001, GSMUA_AchrUn_randomG14130_001, GSMUA_Achr6G00320_001, GSMUA_Achr3G09860_001, GSMUA_Achr5G06550_001, GSMUA_Achr10G18470_001, GSMUA_Achr11G03050_001, GSMUA_Achr2G21660_001, GSMUA_Achr11G25173_001, GSMUA_Achr5G18710_001, GSMUA_Achr2G16360_001, GSMUA_Achr2G17580_001, GSMUA_Achr4G15490_001, GSMUA_Achr9G01520_001, GSMUA_Achr11G25890_001, GSMUA_Achr6G07910_001, GSMUA_Achr1G13800_001, GSMUA_Achr3G26250_001, GSMUA_Achr2G18890_001, GSMUA_AchrUn_randomG12850_001, GSMUA_AchrUn_randomG22390_001, GSMUA_Achr10G07450_001,
GSMUA_Achr3G03190_001, GSMUA_Achr4G20650_001, GSMUA_Achr4G01210_001, GSMUA_Achr7G13600_001, GSMUA_Achr4G00560_001, GSMUA_Achr4G18410_001, GSMUA_Achr4G26110_001, GSMUA_Achr7G03700_001, GSMUA_Achr10G31540_001, GSMUA_Achr3G11960_001, GSMUA_Achr6G02840_001, GSMUA_Achr6G09570_001, GSMUA_Achr4G27070_001, GSMUA_Achr9G00520_001, GSMUA_Achr2G20660_001, GSMUA_Achr11G06510_001, GSMUA_AchrUn_randomG11870_001, GSMUA_Achr5G14030_001, GSMUA_Achr9G05040_001, GSMUA_Achr8G05420_001, GSMUA_Achr10G16310_001, GSMUA_Achr4G29450_001, GSMUA_AchrUn_randomG16990_001, GSMUA_Achr7G23820_001, GSMUA_AchrUn_randomG15880_001,
GSMUA_Achr1G25430_001, GSMUA_Achr2G15270_001, GSMUA_Achr4G02030_001, GSMUA_Achr3G21790_001, GSMUA_AchrUn_randomG20680_001, GSMUA_AchrUn_randomG21440_001, GSMUA_AchrUn_randomG18970_001, GSMUA_Achr5G00980_001, GSMUA_Achr3G16780_001, GSMUA_Achr4G22180_001, GSMUA_Achr11G25040_001, GSMUA_AchrUn_randomG02270_001, GSMUA_Achr1G13600_001, GSMUA_Achr8G26130_001, GSMUA_Achr6G32550_001, GSMUA_Achr10G29970_001, GSMUA_Achr6G05722_001, GSMUA_Achr9G11260_001, GSMUA_Achr8G15070_001, GSMUA_Achr3G22790_001, GSMUA_Achr9G21040_001, GSMUA_Achr2G10290_001, GSMUA_Achr6G20420_001, GSMUA_Achr9G17260_001, GSMUA_Achr10G06280_001,
GSMUA_Achr5G04890_001, GSMUA_Achr11G11620_001, GSMUA_Achr10G25340_001, GSMUA_Achr3G22160_001, GSMUA_Achr9G17860_001, GSMUA_Achr5G20190_001, GSMUA_Achr5G09780_001, GSMUA_Achr9G20320_001, GSMUA_Achr10G06810_001, GSMUA_Achr6G07790_001, GSMUA_Achr10G05820_001, GSMUA_Achr5G10720_001, GSMUA_Achr2G15610_001, GSMUA_Achr10G17590_001, GSMUA_Achr5G29670_001, GSMUA_Achr11G09950_001, GSMUA_Achr2G18250_001, GSMUA_Achr3G00180_001, GSMUA_Achr2G16200_001, GSMUA_Achr4G02700_001, GSMUA_Achr9G01740_001, GSMUA_Achr9G23700_001, GSMUA_Achr7G18020_001, GSMUA_Achr7G05950_001, GSMUA_Achr3G16160_001,
GSMUA_Achr7G07640_001, GSMUA_Achr3G11192_001, GSMUA_Achr4G09190_001, GSMUA_Achr9G02840_001, GSMUA_Achr3G00590_001, GSMUA_Achr9G02720_001, GSMUA_Achr9G00880_001, GSMUA_Achr1G14280_001, GSMUA_Achr2G03190_001, GSMUA_Achr1G10740_001, GSMUA_Achr4G07540_001, GSMUA_Achr8G25370_001, GSMUA_Achr10G13890_001, GSMUA_AchrUn_randomG26330_001, GSMUA_Achr2G06030_001, GSMUA_Achr1G26062_001, GSMUA_Achr8G09150_001, GSMUA_Achr8G00600_001, GSMUA_Achr3G27660_001, GSMUA_AchrUn_randomG00960_001, GSMUA_Achr6G33140_001, GSMUA_Achr11G26510_001, GSMUA_Achr5G12650_001, GSMUA_Achr11G08000_001, GSMUA_Achr11G15070_001,
GSMUA_Achr9G07330_001, GSMUA_Achr4G02260_001, GSMUA_Achr6G19600_001, GSMUA_Achr10G10920_001, GSMUA_Achr1G18000_001, GSMUA_Achr7G25410_001, GSMUA_Achr6G20450_001, GSMUA_Achr10G01710_001, GSMUA_Achr4G26850_001, GSMUA_Achr1G04130_001, GSMUA_Achr10G07300_001, GSMUA_AchrUn_randomG03822_001, GSMUA_Achr10G00030_001, GSMUA_Achr5G07770_001, GSMUA_Achr11G06070_001, GSMUA_Achr6G05980_001, GSMUA_Achr4G01130_001, GSMUA_Achr3G23090_001, GSMUA_Achr1G22560_001, GSMUA_Achr8G34050_001, GSMUA_Achr3G17310_001, GSMUA_Achr10G19350_001, GSMUA_Achr11G25140_001, GSMUA_AchrUn_randomG02260_001, GSMUA_Achr8G23970_001,
GSMUA_Achr1G25420_001, GSMUA_Achr9G28490_001, GSMUA_Achr7G19040_001, GSMUA_Achr10G26180_001, GSMUA_Achr4G27220_001, GSMUA_Achr8G00190_001, GSMUA_Achr8G09120_001, GSMUA_Achr10G24890_001, GSMUA_Achr8G25780_001, GSMUA_AchrUn_randomG28940_001, GSMUA_Achr6G31592_001, GSMUA_Achr7G14800_001, GSMUA_Achr4G29270_001, GSMUA_AchrUn_randomG02160_001, GSMUA_Achr5G25882_001, GSMUA_Achr5G14770_001, GSMUA_Achr7G02480_001, GSMUA_Achr3G10060_001, GSMUA_Achr2G21450_001, GSMUA_Achr8G22480_001, GSMUA_Achr6G36370_001, GSMUA_Achr6G03890_001, GSMUA_Achr3G02470_001, GSMUA_Achr6G12550_001, GSMUA_AchrUn_randomG04350_001,
GSMUA_Achr10G24570_001, GSMUA_AchrUn_randomG13520_001, GSMUA_Achr7G00802_001, GSMUA_AchrUn_randomG13450_001, GSMUA_Achr1G26522_001, GSMUA_Achr10G29940_001, GSMUA_Achr2G08270_001, GSMUA_Achr2G18850_001, GSMUA_Achr9G04890_001, GSMUA_Achr7G13120_001, GSMUA_Achr5G04190_001, GSMUA_Achr5G11540_001, GSMUA_Achr7G22500_001, GSMUA_Achr3G17440_001, GSMUA_Achr1G16420_001, GSMUA_Achr9G04200_001, GSMUA_Achr7G26990_001, GSMUA_Achr1G24790_001, GSMUA_Achr5G07420_001, GSMUA_Achr4G04732_001, GSMUA_Achr10G19840_001, GSMUA_Achr8G03670_001, GSMUA_Achr6G29580_001, GSMUA_Achr7G14260_001, GSMUA_Achr9G29400_001,
GSMUA_Achr6G13780_001, GSMUA_Achr6G29330_001, GSMUA_Achr9G00410_001, GSMUA_AchrUn_randomG17830_001, GSMUA_Achr8G20810_001, GSMUA_Achr4G12180_001, GSMUA_Achr8G19470_001, GSMUA_AchrUn_randomG08760_001, GSMUA_Achr11G16110_001, GSMUA_Achr9G12590_001, GSMUA_Achr1G13410_001, GSMUA_Achr3G25600_001, GSMUA_Achr5G00860_001, GSMUA_Achr10G08820_001, GSMUA_Achr4G01430_001, GSMUA_Achr10G31270_001, GSMUA_Achr11G18110_001, GSMUA_Achr4G18700_001, GSMUA_Achr1G27600_001, GSMUA_Achr2G11950_001, GSMUA_Achr4G06850_001, GSMUA_Achr11G19260_001, GSMUA_Achr7G14960_001, GSMUA_AchrUn_randomG11180_001, GSMUA_AchrUn_randomG27580_001,
GSMUA_Achr1G09510_001, GSMUA_Achr5G14100_001, GSMUA_Achr4G08560_001, GSMUA_Achr4G28820_001, GSMUA_Achr11G20510_001, GSMUA_Achr1G10560_001, GSMUA_Achr3G22770_001, GSMUA_AchrUn_randomG13160_001, GSMUA_Achr11G23350_001, GSMUA_Achr2G08600_001, GSMUA_Achr3G30130_001, GSMUA_Achr4G18940_001, GSMUA_Achr2G12950_001, GSMUA_Achr11G16400_001, GSMUA_Achr5G15970_001, GSMUA_Achr11G25810_001, GSMUA_Achr7G20060_001, GSMUA_Achr11G21360_001, GSMUA_Achr4G19140_001, GSMUA_Achr7G18680_001, GSMUA_Achr9G26540_001, GSMUA_Achr7G20740_001, GSMUA_Achr5G28500_001, GSMUA_Achr5G04020_001, GSMUA_Achr5G08950_001,
GSMUA_Achr5G21040_001, GSMUA_Achr10G14830_001, GSMUA_Achr11G21740_001, GSMUA_Achr4G24400_001, GSMUA_Achr6G24110_001, GSMUA_Achr3G04910_001, GSMUA_Achr4G28250_001, GSMUA_Achr11G03610_001, GSMUA_Achr1G14300_001, GSMUA_Achr5G22750_001, GSMUA_Achr2G19480_001, GSMUA_Achr4G00690_001, GSMUA_Achr6G06900_001, GSMUA_Achr8G03630_001, GSMUA_Achr10G05040_001, GSMUA_Achr8G22430_001, GSMUA_Achr5G25620_001, GSMUA_Achr1G15180_001, GSMUA_Achr6G32350_001, GSMUA_Achr8G13592_001, GSMUA_Achr10G11140_001, GSMUA_Achr6G10130_001, GSMUA_Achr7G06960_001, GSMUA_Achr5G25570_001, GSMUA_Achr5G18200_001,
GSMUA_Achr6G17030_001, GSMUA_Achr6G10400_001, GSMUA_Achr5G05640_001, GSMUA_Achr9G02960_001, GSMUA_Achr6G25880_001, GSMUA_Achr6G33410_001, GSMUA_Achr9G18290_001, GSMUA_Achr7G25180_001, GSMUA_Achr5G29720_001, GSMUA_Achr11G20380_001, GSMUA_AchrUn_randomG17580_001, GSMUA_Achr8G20630_001, GSMUA_Achr10G16350_001, GSMUA_Achr6G20760_001, GSMUA_Achr11G11800_001, GSMUA_Achr9G16750_001, GSMUA_Achr10G04600_001, GSMUA_Achr3G02190_001, GSMUA_AchrUn_randomG18160_001, GSMUA_Achr8G31430_001, GSMUA_Achr2G05130_001, GSMUA_Achr3G04722_001, GSMUA_Achr3G31460_001, GSMUA_Achr7G07580_001, GSMUA_Achr11G01480_001,
GSMUA_Achr2G18720_001, GSMUA_Achr9G17640_001, GSMUA_Achr4G31250_001, GSMUA_Achr2G15180_001, GSMUA_Achr9G19390_001, GSMUA_Achr3G30660_001, GSMUA_Achr5G15170_001, GSMUA_Achr5G04360_001, GSMUA_Achr11G16530_001, GSMUA_Achr3G16200_001, GSMUA_Achr3G01820_001, GSMUA_Achr1G05730_001, GSMUA_Achr3G14570_001, GSMUA_Achr10G29310_001, GSMUA_Achr3G03800_001, GSMUA_Achr4G14560_001, GSMUA_Achr9G30490_001, GSMUA_Achr6G14310_001, GSMUA_Achr10G27410_001, GSMUA_Achr8G20980_001, GSMUA_Achr10G27833_001, GSMUA_Achr8G29690_001, GSMUA_Achr10G10020_001, GSMUA_Achr11G21320_001, GSMUA_Achr10G08850_001,
GSMUA_Achr4G27730_001, GSMUA_AchrUn_randomG00850_001, GSMUA_Achr2G21810_001, GSMUA_Achr3G06170_001, GSMUA_Achr6G17200_001, GSMUA_Achr5G14160_001, GSMUA_Achr11G15510_001, GSMUA_Achr2G12640_001, GSMUA_Achr3G31760_001, GSMUA_Achr7G05300_001, GSMUA_Achr7G12750_001, GSMUA_Achr5G18100_001, GSMUA_Achr9G24860_001, GSMUA_Achr7G11480_001, GSMUA_Achr8G07132_001, GSMUA_Achr9G08110_001, GSMUA_Achr6G35350_001, GSMUA_Achr1G00510_001, GSMUA_Achr9G17320_001, GSMUA_AchrUn_randomG21360_001, GSMUA_Achr9G10970_001, GSMUA_Achr5G26542_001, GSMUA_Achr1G00660_001, GSMUA_Achr7G13290_001, GSMUA_Achr4G16330_001

Regulon: GSMUA_Achr3G21460_001 targets
